N(7)-methylguanine-tRNA biosynthesis in Colletotrichum shisoi

Class: tRNA modification. Proteins placed by automatic annotation (unreviewed entries).

Member: tRNA (guanine(46)-N(7))-methyltransferase (EC 2.1.1.33). Genes: TRM8 (CSHISOI_01264, A0A5Q4C6M7)
  guanosine(46) in tRNA + S-adenosyl-L-methionine = N(7)-methylguanosine(46) in tRNA + S-adenosyl-L-homocysteine [RHEA:42708]
